Glutathione biosynthesis in Ophiophagus hannah

Class: Sulfur metabolism. Proteins placed by automatic annotation (unreviewed entries).

Sub-pathway: glutathione from L-cysteine and L-glutamate
Step 1 of 2: glutamate--cysteine ligase (EC 6.3.2.2). Genes: GCLC (L345_14498, V8NBW6)
  L-cysteine + L-glutamate + ATP = gamma-L-glutamyl-L-cysteine + ADP + phosphate + H(+) [RHEA:13285]
Step 2 of 2: glutathione synthase (EC 6.3.2.3). Genes: GSS (L345_02933, V8PB76)
  gamma-L-glutamyl-L-cysteine + glycine + ATP = glutathione + ADP + phosphate + H(+) [RHEA:13557]
  gamma-L-glutamyl-(2S)-2-aminobutanoate + glycine + ATP = ophthalmate + ADP + phosphate + H(+) [RHEA:72075]

Not placed at a step:
Other members. Genes: GCLM (L345_01437, V8PFF0)
